L-histidine biosynthesis in Rhamnella rubrinervis

Class: Amino-acid biosynthesis. Proteins placed by automatic annotation (unreviewed entries).

Sub-pathway: L-histidine from 5-phospho-alpha-D-ribose 1-diphosphate
Step 1 of 9: ATP phosphoribosyltransferase (EC 2.4.2.17). Genes: FNV43_RR03056 (A0A8K0HJ68)
  1-(5-phospho-beta-D-ribosyl)-ATP + diphosphate = 5-phospho-alpha-D-ribose 1-diphosphate + ATP [RHEA:18473]
Step 3 of 9: phosphoribosyl-AMP cyclohydrolase (EC 3.5.4.19); phosphoribosyl-ATP diphosphatase (EC 3.6.1.31). Genes: FNV43_RR13700 (A0A8K0H1N8)
  1-(5-phospho-beta-D-ribosyl)-5'-AMP + H2O = 1-(5-phospho-beta-D-ribosyl)-5-[(5-phospho-beta-D-ribosylamino)methylideneamino]imidazole-4-carboxamide [RHEA:20049]
  1-(5-phospho-beta-D-ribosyl)-ATP + H2O = 1-(5-phospho-beta-D-ribosyl)-5'-AMP + diphosphate + H(+) [RHEA:22828]
Step 4 of 9: 1-(5-phosphoribosyl)-5-[(5-phosphoribosylamino)methylideneamino]imidazole-4-carboxamide isomerase (EC 5.3.1.16). Genes: FNV43_RR15569 (A0A8K0GWW3)
  1-(5-phospho-beta-D-ribosyl)-5-[(5-phospho-beta-D-ribosylamino)methylideneamino]imidazole-4-carboxamide = 5-[(5-phospho-1-deoxy-D-ribulos-1-ylimino)methylamino]-1-(5-phospho-beta-D-ribosyl)imidazole-4-carboxamide [RHEA:15469]
Step 5 of 9: imidazole glycerol-phosphate synthase (EC 4.3.2.10); glutaminase (EC 3.5.1.2). Genes: FNV43_RR03864 (A0A8K0MPH9)
  5-[(5-phospho-1-deoxy-D-ribulos-1-ylimino)methylamino]-1-(5-phospho-beta-D-ribosyl)imidazole-4-carboxamide + L-glutamine = D-erythro-1-(imidazol-4-yl)glycerol 3-phosphate + 5-amino-1-(5-phospho-beta-D-ribosyl)imidazole-4-carboxamide + L-glutamate + H(+) [RHEA:24793]
  L-glutamine + H2O = L-glutamate + NH4(+) [RHEA:15889]
Step 6 of 9: imidazoleglycerol-phosphate dehydratase (EC 4.2.1.19). Genes: FNV43_RR01800 (A0A8K0HS46)
  D-erythro-1-(imidazol-4-yl)glycerol 3-phosphate = 3-(imidazol-4-yl)-2-oxopropyl phosphate + H2O [RHEA:11040]
Step 8 of 9: histidinol-phosphatase (EC 3.1.3.15). Genes: FNV43_RR22835 (A0A8K0DV17)
  L-histidinol phosphate + H2O = L-histidinol + phosphate [RHEA:14465]
Step 9 of 9: histidinol dehydrogenase (EC 1.1.1.23). Genes: FNV43_RR22253 (A0A8K0DUV1)
  L-histidinol + 2 NAD(+) + H2O = L-histidine + 2 NADH + 3 H(+) [RHEA:20641]

Not placed at a step:
Other members. Genes: FNV43_RR24701 (A0A8K0GPD4)
